# Amino acid metabolism > degradation > branched-chain amino acid > leucine > hydroxymethylglutaryl-CoA lyase

Organism: Oryza sativa ssp. japonica
Source: MapMan bin assignment (PLAZA 5.0)

Genes assigned to this bin (2):
- LOC4326266 (uncharacterized LOC4326266)
- LOC4349718 (uncharacterized LOC4349718)

Identifier: 4.2.7.5.2
Parent bin: Amino acid metabolism > degradation > branched-chain amino acid > leucine
